Cytoskeleton organisation > microfilament network > actin polymerisation
Chlamydomonas reinhardtii, MapMan bin assignment (PLAZA 5.0)

Identifier: 20.2.2
Parent bin: Cytoskeleton organisation > microfilament network
Child terms with annotated genes: Cytoskeleton organisation > microfilament network > actin polymerisation > Arp2/3 actin polymerization initiation complex (6); Cytoskeleton organisation > microfilament network > actin polymerisation > profilin actin nucleation protein (1); Cytoskeleton organisation > microfilament network > actin polymerisation > villin actin-crosslinking factor (1); Cytoskeleton organisation > microfilament network > actin polymerisation > actin-depolymerizing factor (ADF) (1)

Cytoskeleton organisation > microfilament network > actin polymerisation > Arp2/3 actin polymerization initiation complex (6):
CHLRE_06g260800v5 CHLRE_09g397950v5 CHLRE_16g648100v5 CHLRE_16g676050v5 CHLRE_16g687500v5 CHLRE_17g747197v5

Cytoskeleton organisation > microfilament network > actin polymerisation > profilin actin nucleation protein (1):
CHLRE_10g427250v5

Cytoskeleton organisation > microfilament network > actin polymerisation > villin actin-crosslinking factor (1):
- CHLRE_12g555550v5 (uncharacterized protein)

Cytoskeleton organisation > microfilament network > actin polymerisation > actin-depolymerizing factor (ADF) (1):
CHLRE_07g339050v5
